# Phytohormone action > jasmonic acid > perception and signal transduction > receptor complex > component COI

Organism: Oryza sativa ssp. japonica
Source: MapMan bin assignment (PLAZA 5.0)

Genes assigned to this bin (3):
- LOC4324818 (coronatine-insensitive protein homolog 1a-like)
- LOC4332349 (coronatine-insensitive protein homolog 2-like)
- LOC4338955 (coronatine-insensitive protein homolog 1b-like)

Identifier: 11.7.2.1.1
Parent bin: Phytohormone action > jasmonic acid > perception and signal transduction > receptor complex
